Lyases: carbon-nitrogen lyases (EC 4.3) in the metabolic network seed_Seed242231_4 of Neisseria gonorrhoeae (strain ATCC 700825 / FA 1090)

- L-threonine ammonia-lyase (2-oxobutanoate-forming) (rxn00737): L-threonine => 2-oxobutanoate + NH4(+) [cytoplasm]. Genes: peg.925. EC 4.3.1.19, 4.3.1.17
- L-Aspartate-4-semialdehyde hydro-lyase (adding pyruvate and cyclizing) (rxn01644): pyruvate + L-aspartate 4-semialdehyde => H(+) + (S)-2,3-dihydrodipicolinate + 2 H2O [cytoplasm]. Genes: peg.421. EC 4.3.3.7
- 2-(Nomega-L-arginino)succinate arginine-lyase (fumarate-forming) (rxn00802): H(+) + fumarate + L-arginine <=> Argininosuccinic acid [cytoplasm]. Genes: peg.258. EC 4.3.2.1
- L-serine ammonia-lyase (rxn00165): L-serine => pyruvate + NH4(+) [cytoplasm]. Genes: peg.1320. EC 4.3.1.17, 4.3.1.19
- R04558 (rxn03135): 5-[(5-phospho-1-deoxy-D-ribulos-1-ylimino)methylamino]-1-(5-phospho-beta-D-ribosyl)imidazole-4-carboxamide + L-glutamine => 5-amino-1-(5-phospho-beta-D-ribosyl)imidazole-4-carboxamide + D-erythro-1-(imidazol-4-yl)glycerol 3-phosphate + H(+) + L-glutamate [cytoplasm]. Genes: peg.211 and peg.252. EC 4.3.2.10
- 1-(5'-Phosphoribosyl)-5-amino-4-(N-succinocarboxamide)-imidazole AMP-lyase (rxn03136): 5-amino-1-(5-phospho-beta-D-ribosyl)imidazole-4-carboxamide + fumarate <=> (2S)-2-[5-amino-1-(5-phospho-beta-D-ribosyl)imidazole-4-carboxamido]succinate [cytoplasm]. Genes: peg.1893. EC 4.3.2.2
- N6-(1,2-dicarboxyethyl)AMP AMP-lyase (fumarate-forming) (rxn00800): N6-(1,2-Dicarboxyethyl)-AMP <=> AMP + 4 H(+) + fumarate [cytoplasm]. Genes: peg.1893. EC 4.3.2.2
- L-Aspartate ammonia-lyase (rxn00347): L-aspartate <=> NH4(+) + fumarate [cytoplasm]. Genes: peg.282. EC 4.3.1.1
